A KEGG organism pathway
Organism: Aegicerorhabdus qinzhovensis (Prokaryotes > Bacteria > other Gammaproteobacteria > Aegicerorhabdus)
The steps and any description are KEGG's general ones. This genome's genes are matched to them by orthology.
Only part of this genome's gene assignments is listed here.

Reactions:
Sedoheptulose 7-phosphate <=> D-glycero-beta-D-manno-Heptose 7-phosphate (R05645, EC 5.3.1.28). Catalysed by D-sedoheptulose 7-phosphate isomerase: lpcA (WDB71_10780).
Sedoheptulose 7-phosphate <=> D-glycero-alpha-D-manno-Heptose 7-phosphate (R09769, EC 5.3.1.28). Catalysed by D-sedoheptulose 7-phosphate isomerase: lpcA.
N-Acetyl-alpha-D-glucosamine 1-phosphate => UDP-N-acetyl-alpha-D-glucosamine. UTP + N-Acetyl-alpha-D-glucosamine 1-phosphate <=> Diphosphate + UDP-N-acetyl-alpha-D-glucosamine (R00416, EC 2.7.7.23). Catalysed by bifunctional UDP-N-acetylglucosamine pyrophosphorylase / glucosamine-1-phosphate N-acetyltransferase: glmU (WDB71_15815).

The pathway described above: O-Antigen nucleotide sugar biosynthesis - Aegicerorhabdus qinzhovensis
KEGG pathway aqn00541
Class: Metabolism > Glycan biosynthesis and metabolism
